Urea degradation in Kyrpidia spormannii

Class: Nitrogen metabolism. Proteins placed by automatic annotation (unreviewed entries).

Sub-pathway: CO(2) and NH(3) from urea (urease route)
Step 1 of 1: urease (EC 3.5.1.5). Genes: ureB (CVV65_02370, A0A2K8N359)
  urea + 2 H2O + H(+) = hydrogencarbonate + 2 NH4(+) [RHEA:20557]
